EMBL GEMs Tanticharoenia sakaeratensis NBRC 103193: Alternate Carbon Metabolism
Organism: Tanticharoenia sakaeratensis NBRC 103193
79 reactions and 71 genes.
The model file names no subsystems; reactions are grouped by the subsystem or pathway that their identifiers have in BiGG, VMH, KEGG or MetaCyc, so a group may be only a fragment of its pathway.

- 3-(3-hydroxy-phenyl)propionate + H+ + NADH + O2 → 3-(2,3-Dihydroxyphenyl)propanoate + H2O + NAD+ in the cytosol. 3-(3-hydroxy-phenyl)propionate hydroxylase (EC 1.14.13.127), encoded by WP_048851096.1.
- 3-(2,3-Dihydroxyphenyl)propanoate + O2 → H+ + 2-Hydroxy-6-oxonona-2,4-diene-1,9-dioate in the cytosol. 2,3-dihydroxypheylpropionate 1,2-dioxygenase (EC 1.13.11.16), no gene assigned.
- H2O + 2-Hydroxy-6-oxonona-2,4-diene-1,9-dioate → H+ + 2-Oxopent-4-enoate + Succinate in the cytosol. 2-hydroxy-6-ketonona-2,4-dienedioic acid hydrolase (EC 3.7.1.14), encoded by WP_084712218.1.
- H2O + 2-Oxopent-4-enoate → 4-Hydroxy-2-oxopentanoate in the cytosol. 2-oxopent-4-enoate hydratase (EC 4.2.1.80), encoded by WP_048849244.1.
- 4-Hydroxy-2-oxopentanoate → Acetaldehyde + Pyruvate in the cytosol. 4-hydroxy-2-oxopentanoate aldolase (EC 4.1.3.39), no gene assigned.
- Acetaldehyde + H2O + NAD+ → Acetate + 2 H+ + NADH in the cytosol. Aldehyde dehydrogenase (acetaldehyde, NAD) (EC 1.2.1.5), encoded by WP_048848120.1 or WP_048850539.1 or WP_084712221.1.
- Acetaldehyde + H2O + NADP+ → Acetate + 2 H+ + NADPH in the cytosol. Aldehyde dehydrogenase (acetaldehyde, NADP) (EC 1.2.1.5), encoded by WP_048850539.1.
- 5-Dehydro-D-gluconate + H+ + NADPH ⇌ D-Gluconate + NADP+ in the cytosol. 5-dehydro-D-gluconate reductase (EC 1.1.1.69), encoded by WP_084711929.1.
- ATP + D-Gluconate → 6-Phospho-D-gluconate + ADP + H+ in the cytosol. Gluconokinase (EC 2.7.1.12), encoded by WP_053053756.1.
- D-Ribulose 5-phosphate ⇌ D-Arabinose 5-phosphate in the cytosol. Arabinose-5-phosphate isomerase (EC 5.3.1.13), encoded by WP_048848863.1.
- N-acetylmuramate 6-phosphate + H2O → N-Acetyl-D-glucosamine 6-phosphate + D-Lactate in the cytosol. N-acetylmuramate 6-phosphate hydrolase (EC 4.2.1.126), encoded by WP_048849570.1.
- N-Acetyl-D-glucosamine 6-phosphate + H2O → Acetate + D-Glucosamine 6-phosphate in the cytosol. N-acetylglucosamine-6-phosphate deacetylase (EC 3.5.1.25), encoded by WP_048849785.1.
- D-Glucosamine 6-phosphate + H2O → D-Fructose 6-phosphate + Ammonium in the cytosol. Glucosamine-6-phosphate deaminase (EC 3.5.99.6), encoded by WP_048849573.1 or WP_048851252.1.
- D-Mannose 6-phosphate ⇌ D-Fructose 6-phosphate in the cytosol. Mannose-6-phosphate isomerase (EC 5.3.1.8), encoded by WP_048849433.1.
- Adenosine + H2O → Adenine + D-Ribose in the cytosol. Adenosine hydrolase (EC 3.2.2.8), encoded by WP_048846945.1.
- ATP + D-Ribose → ADP + H+ + Alpha-D-Ribose 5-phosphate in the cytosol. Ribokinase (EC 2.7.1.15), encoded by WP_048849053.1 or WP_084712181.1.
- D-Glyceraldehyde + H+ + NADH ⇌ Glycerol + NAD+ in the cytosol. Alcohol dehydrogenase (glycerol) (EC 1.1.1.72), encoded by WP_048851256.1.
- ATP + Glycerol → ADP + Glycerol 3-phosphate + H+ in the cytosol. Glycerol kinase (EC 2.7.1.30), encoded by WP_048848368.1.
- Glycerol 3-phosphate + NADP+ ⇌ Dihydroxyacetone phosphate + H+ + NADPH in the cytosol. Glycerol-3-phosphate dehydrogenase (NADP) (EC 1.1.1.94), encoded by WP_048848314.1.
- Glycerol 3-phosphate + H2O → Glycerol + Phosphate in the cytosol. Glycerol-3-phosphatase (EC 3.1.3.21), encoded by WP_048849903.1.
- H2O + NADP+ + Propanal → 2 H+ + NADPH + Propionate (n-C3:0) in the cytosol. Aldehyde dehydrogenase (propanal, NADP), encoded by WP_048850539.1.
- ATP + CoA + Propionate (n-C3:0) → ADP + Phosphate + Propanoyl-CoA in the cytosol. Acetate-CoA ligase (ADP-forming) (EC 6.2.1.13), encoded by WP_048846184.1.
- 2-Oxobutanoate + CoA + Ferredoxin (oxidized form 4:2) ⇌ CO2 + H+ + Propanoyl-CoA + Ferredoxin (reduced form 4:2) in the cytosol. Pyruvate synthase, no gene assigned.
- Phosphate + Propanoyl-CoA → CoA + Propanoyl phosphate in the cytosol. Phosphate acetyltransferase (EC 2.3.1.8), no gene assigned.
- ADP + Propanoyl phosphate ⇌ ATP + Propionate (n-C3:0) in the cytosol. Propionate kinase (EC 2.7.2.15), encoded by WP_048849097.1 or WP_048849561.1.
- Butanal + H2O + NAD+ → Butyrate (n-C4:0) + 2 H+ + NADH in the cytosol. Aldehyde dehydrogenase (butanal, NAD), encoded by WP_084712221.1.
- Allantoate + 2 H+ + 2 H2O → CO2 + 2 Ammonium + (-)-Ureidoglycolate in the cytosol. Allantoate amidohydrolase (EC 3.5.3.9), encoded by WP_048848210.1.
- D Arabinose ⇌ D-Ribulose in the cytosol. L-fucose isomerase (EC 5.3.1.3), encoded by WP_048848424.1.
- L-Arginine + H2O → L-Citrulline + Ammonium in the cytosol. Arginine deiminase (EC 3.5.3.6), encoded by WP_048847162.1.
- H2O + Cyclic diguanosine monophosphate → H+ + 5-Phosphoguanylyl(3->5)guanosine in the cytosol. 3,5-cyclic-nucleotide phosphodiesterase, encoded by WP_048846576.1 or WP_048848073.1 or WP_048851007.1 or WP_084712037.1.
- Cytidine + H2O → Cytosine + D-Ribose in the cytosol. Cytidine hydrolase (EC 3.2.2.8), encoded by WP_048846945.1 or WP_048848765.1 or WP_084712309.1.
- H2O + Sucrose 6-phosphate → D-Fructose + D-Glucose 6-phosphate in the cytosol. Beta-fructofuranosidase (EC 3.2.1.26), encoded by WP_048846829.1 or WP_048848885.1 or WP_053053754.1.
- ATP + D-Fructose → ADP + D-Fructose 6-phosphate + H+ in the cytosol. Hexokinase (D-fructose:ATP) (EC 2.7.1.4), encoded by WP_048847127.1 or WP_048848557.1.
- D-Glucose 1-phosphate ⇌ D-Glucose 6-phosphate in the cytosol. Phosphoglucomutase (EC 5.4.2.5), encoded by WP_048847918.1 or WP_048848965.1 or WP_048850813.1.
- D-Glucose 6-phosphate + UDPglucose → H+ + Alpha,alpha'-Trehalose 6-phosphate + UDP in the cytosol. Alpha,alpha-trehalose-phosphate synthase (UDP-forming) (EC 2.4.1.15), encoded by WP_048849096.1.
- H2O + Alpha,alpha'-Trehalose 6-phosphate → D-Glucose 6-phosphate + D-Glucose in the cytosol. Trehalose-6-phosphate hydrolase (EC 3.2.1.93), encoded by WP_048849083.1 or WP_048849226.1.
- H2O + Alpha,alpha'-Trehalose 6-phosphate → Phosphate + Trehalose in the cytosol. Trehalose-phosphatase (EC 3.1.3.12), encoded by WP_048849096.1 or WP_048849097.1.
- H2O + Trehalose → 2 D-Glucose in the cytosol. Alpha,alpha-trehalase (EC 3.2.1.28), encoded by WP_084712277.1.
- ATP + D-Galactose ⇌ ADP + Alpha-D-Galactose 1-phosphate + H+ in the cytosol. Galactokinase (EC 2.7.1.6), encoded by WP_048850035.1.
- Alpha-D-Galactose 1-phosphate + UDPglucose ⇌ D-Glucose 1-phosphate + UDPgalactose in the cytosol. UDPglucose--hexose-1-phosphate uridylyltransferase (EC 2.7.7.12), encoded by WP_048849853.1.
- UDPglucose ⇌ UDPgalactose in the cytosol. UDPglucose 4-epimerase (EC 5.1.3.2), encoded by WP_048847502.1 or WP_048847540.1 or WP_048848984.1 or WP_048849855.1 or WP_084712115.1.
- Beta D-Galactose → D-Galactose in the periplasm. Aldose-1-epimerase (EC 5.1.3.3), encoded by WP_048848990.1 or WP_048851085.1.
- 2 NAD+ + L-gulonate → D-Fructuronate + 2 NADH in the cytosol. L-gulonate reductase (EC 1.1.1.380), no gene assigned.
- D-Mannonate + NAD+ ⇌ D-Fructuronate + H+ + NADH in the cytosol. Mannonate oxidoreductase (EC 1.1.1.57), encoded by WP_048846091.1.
- ATP + D-Mannose → ADP + H+ + D-Mannose 6-phosphate in the cytosol. Hexokinase (D-mannose:ATP) (EC 2.7.1.7), encoded by WP_048848557.1.
- D-Mannose 1-phosphate ⇌ D-Mannose 6-phosphate in the cytosol. Phosphomannomutase (EC 5.4.2.8), encoded by WP_048849408.1.
- Hydroxypyruvate ⇌ 2-Hydroxy-3-oxopropanoate in the cytosol. Hydroxypyruvate isomerase (EC 5.3.1.22), encoded by WP_048848998.1.
- 2-Hydroxy-3-oxopropanoate + H+ + NADH ⇌ (R)-Glycerate + NAD+ in the cytosol. Tartronate semialdehyde reductase (EC 1.1.1.60), encoded by WP_048848994.1 or WP_048849274.1.
- H+ + Hydroxypyruvate + NADH → (R)-Glycerate + NAD+ in the cytosol. Hydroxypyruvate reductase (NADH) (EC 1.1.1.81), encoded by WP_048850845.1 or WP_048851015.1.
- H+ + Hydroxypyruvate + NADPH → (R)-Glycerate + NADP+ in the cytosol. Hydroxypyruvate reductase (NADPH) (EC 1.1.1.81), encoded by WP_048851015.1.
- 5-Dehydro-D-gluconate + H+ + NADH ⇌ L-Idonate + NAD+ in the cytosol. L-idonate 5-dehydrogenase (EC 1.1.1.366), encoded by WP_048848134.1.
- 5-Dehydro-D-gluconate + H+ + NADPH → L-Idonate + NADP+ in the cytosol. L-indonate 5-dehydrogenase (NADP) (EC 1.1.1.264), encoded by WP_048848134.1.
- Myo-Inositol + NADP+ ⇌ H+ + NADPH + 2-Inosose in the cytosol. Ketoinositol reductase, no gene assigned.
- H2O + L-Lactaldehyde + NAD+ → 2 H+ + L-Lactate + NADH in the cytosol. Lactaldehyde dehydrogenase (EC 1.2.1.22), encoded by WP_048850539.1 or WP_048851009.1 or WP_048851256.1 or WP_084712221.1.
- H+ + L-Lactaldehyde + NADH ⇌ (S)-Propane-1,2-diol + NAD+ in the cytosol. Lacaldehyde reductase (S-propane-1,2-diol forming) (EC 1.1.1.77), no gene assigned.
- 2-Methylcitrate → Cis-2-Methylaconitate + H2O in the cytosol. 2-methylcitrate dehydratase (EC 4.2.1.79), no gene assigned.
- Cis-2-Methylaconitate + H2O ⇌ Methylisocitrate in the cytosol. 2-methylisocitrate dehydratase (EC 4.2.1.99), encoded by WP_048849619.1.
- H2O + Maltoheptaose → D-Glucose + Maltohexaose in the cytosol. Maltodextrin glucosidase (maltoheptaose) (EC 3.2.1.20), encoded by WP_048849083.1.
- H2O + Maltohexaose → D-Glucose + Maltopentaose in the cytosol. Maltodextrin glucosidase (maltohexaose) (EC 3.2.1.20), encoded by WP_048849083.1.
- H2O + Maltopentaose → D-Glucose + Maltotetraose in the cytosol. Maltodextrin glucosidase (maltopentaose) (EC 3.2.1.74), encoded by WP_048849083.1.
- H2O + Maltotetraose → D-Glucose + Maltotriose in the cytosol. Maltodextrin glucosidase (maltotetraose), encoded by WP_048849083.1.
- H2O + Maltotriose → D-Glucose + Maltose in the cytosol. Maltodextrin glucosidase (maltotriose) (EC 3.2.1.20), encoded by WP_048849083.1.
- Maltotetraose → Maltosyltrehalose in the cytosol. Maltooligosyltrehalose synthase (maltotetraose), no gene assigned.
- H2O + Maltosyltrehalose → Maltose + Trehalose in the cytosol. Maltooligosyltrehalose trehalohydrolase (maltosyltrehalose), encoded by WP_048846303.1.
- Maltopentaose → Maltotriosyltrehalose in the cytosol. Maltooligosyltrehalose synthase (maltopentaose), no gene assigned.
- H2O + Maltotriosyltrehalose → Maltotriose + Trehalose in the cytosol. Maltooligosyltrehalose trehalohydrolase (maltotriosyltrehalose), encoded by WP_048846303.1.
- Maltohexaose → Maltotetraosyltrehalose in the cytosol. Maltooligosyltrehalose synthase (maltohexaose), no gene assigned.
- H2O + Maltotetraosyltrehalose → Maltotetraose + Trehalose in the cytosol. Maltooligosyltrehalose trehalohydrolase (maltotetraosyltrehalose), encoded by WP_048846303.1.
- D-Mannonate → 2-Dehydro-3-deoxy-D-gluconate + H2O in the cytosol. D-mannonate hydrolyase (EC 4.2.1.8), no gene assigned.
- Maltoheptaose → Maltopentaosyltrehalose in the cytosol. Maltooligosyltrehalose synthase (maltoheptaose), no gene assigned.
- H2O + Maltopentaosyltrehalose → Maltopentaose + Trehalose in the cytosol. Maltooligosyltrehalose trehalohydrolase (maltopentaosyltrehalose), encoded by WP_048846303.1.
- 2-Phosphoglycolate + H2O → Glycolate + Phosphate in the cytosol. Phosphoglycolate phosphatase (EC 3.1.3.18), encoded by WP_048847251.1 or WP_048849625.1 or WP_048849710.1.
- Glycolate + Ubiquinone-8 → Glyoxylate + Ubiquinol-8 in the cytosol. Glycolate oxidase, no gene assigned.
- H2O + Sucrose → D-Fructose + D-Glucose in the cytosol. Sucrose hydrolyzing enzyme (EC 3.2.1.48), encoded by WP_048846829.1 or WP_048848885.1 or WP_048849083.1 or WP_053053754.1.
- 2-Oxoglutarate + O2 + Taurine → Aminoacetaldehyde + CO2 + H+ + Sulfite + Succinate in the cytosol. Taurine dioxygenase (EC 1.14.11.17), encoded by WP_048851206.1.
- H2O + Trehalose → 2 D-Glucose in the periplasm. Alpha,alpha-trehalase (periplasm) (EC 3.2.1.28), encoded by WP_084712277.1.
- H2O + Uridine → D-Ribose + Uracil in the cytosol. Uridine hydrolase (EC 3.2.2.3), encoded by WP_048846945.1 or WP_048848765.1 or WP_084712309.1.
- D-Xylose ⇌ D-Xylulose in the cytosol. Xylose isomerase (EC 5.3.1.5), no gene assigned.
- ATP + D-Xylulose → ADP + H+ + D-Xylulose 5-phosphate in the cytosol. Xylulokinase (EC 2.7.1.17), encoded by WP_048848974.1 or WP_084711986.1.